Organism: Maribacter stanieri. Proteins placed by automatic annotation (unreviewed entries).

Sub-pathway: UDP-alpha-D-glucuronate from UDP-alpha-D-glucose
Step 1 of 1: UDP-glucose 6-dehydrogenase (EC 1.1.1.22). Genes: SAMN04488010_2967 (A0A1I6JSQ7)
  UDP-alpha-D-glucose + 2 NAD(+) + H2O = UDP-alpha-D-glucuronate + 2 NADH + 3 H(+) [RHEA:23596]

Pathway: UDP-alpha-D-glucuronate biosynthesis (nucleotide-sugar biosynthesis) in Maribacter stanieri.
